One subsystem of EMBL GEMs Mycobacterium senuense DSM 44999, a genome-scale metabolic model of Mycobacterium senuense DSM 44999: 20 reactions and 8 genes.
The model file names no subsystems; reactions are grouped by the subsystem or pathway that their identifiers have in BiGG, VMH, KEGG or MetaCyc, so a group may be only a fragment of its pathway.

reaction | equation | compartment | EC | gene rule | PMID
FASm220 | 3 H+ + (S)-Methylmalonyl-CoA + 2 NADPH + Arachidic acid => CO2 + CoA + H2O + 2 NADP+ + Methyl behenic acid | cytosol | - | WP_085082661.1 | -
FASm240 | 3 H+ + (S)-Methylmalonyl-CoA + 2 NADPH + Methyl behenic acid => CO2 + CoA + H2O + 2 NADP+ + Dimethyl lignoceric acid | cytosol | - | WP_085082661.1 | -
FASm260 | 3 H+ + (S)-Methylmalonyl-CoA + 2 NADPH + Dimethyl lignoceric acid => CO2 + CoA + H2O + 2 NADP+ + Tri-methyl hexacosanoate | cytosol | - | WP_085082661.1 | -
FASm280 | 3 H+ + (S)-Methylmalonyl-CoA + 2 NADPH + Tri-methyl hexacosanoate => CO2 + CoA + H2O + 2 NADP+ + Tetra-methyl octacosanoate | cytosol | - | WP_085082661.1 | -
PDIMAS | 2 H+ + 2 Tetra-methyl octacosanoate + Phthiocerol A => 2 H2O + Phthiocerol dimycocerosate A (Mtb) | cytosol | - | WP_085082669.1 | -
PPDIMAS | 2 H+ + 2 Tetra-methyl octacosanoate + Phenolphtiocerol => 2 H2O + Phenol phthiocerol dimycocerosate (Mtb) | cytosol | - | WP_085082669.1 | -
GGLUCT2 | 5 L Glutamyl L alanine => L-Alanine + 5-Oxoproline | cytosol | - | - | -
AACPS11 | 4-Hydroxybenzoate + Acyl carrier protein + ATP => AMP + Diphosphate + 4-hydroxybenzoyl ACP | cytosol | - | - | -
FASPHDCA | 24 H+ + 8 Malonyl-[acyl-carrier protein] + 16 NADPH + 4-hydroxybenzoyl ACP => 8 Acyl carrier protein + 8 CO2 + 8 H2O + 16 NADP+ + Phenol palmitic acid ACP | cytosol | - | - | -
ARACHTA | Acyl carrier protein + Arachidyl coenzyme A <=> CoA + Eicosanoyl-ACP (n-C20:0) | cytosol | - | - | -
PREPTHS | 14 H+ + 2 Malonyl-CoA + 2 (S)-Methylmalonyl-CoA + 10 NADPH + Eicosanoyl-ACP (n-C20:0) => 2 CO2 + 4 CoA + 5 H2O + 10 NADP+ + Phthiocerol precursor bound ACP | cytosol | - | WP_085082661.1 and WP_085083609.1 and WP_085084403.1 and WP_085084405.1 and WP_085087881.1 | -
PREPHACPH | H2O + Phthiocerol precursor bound ACP => Acyl carrier protein + H+ + Phthiocerol precursor | cytosol | - | WP_085087045.1 | -
PREPTTA | Acyl carrier protein + Phthiocerol precursor bound coenzyme A <=> CoA + Phthiocerol precursor bound ACP | cytosol | - | - | -
FACOALPREPH | ATP + CoA + Phthiocerol precursor => AMP + Diphosphate + Phthiocerol precursor bound coenzyme A | cytosol | - | WP_085087046.1 | -
PHTHDLS | H+ + Phthiocerol precursor => CO2 + Phthiodolone | cytosol | - | - | -
PHTHS | S-Adenosyl-L-methionine + NADPH + Phthiodolone => S-Adenosyl-L-homocysteine + NADP+ + Phthiocerol A | cytosol | - | - | -
PREPTHS2 | 14 H+ + 2 Malonyl-CoA + 2 (S)-Methylmalonyl-CoA + 10 NADPH + Phenol palmitic acid ACP => 2 CO2 + 4 CoA + 5 H2O + 10 NADP+ + Phenolic phthiocerol precursor bound ACP | cytosol | - | WP_085082661.1 and WP_085083609.1 and WP_085084403.1 and WP_085084405.1 and WP_085087881.1 | -
PREPPACPH | H2O + Phenolic phthiocerol precursor bound ACP => Acyl carrier protein + H+ + Phenolic phthiocerol precursor | cytosol | - | WP_085087045.1 | -
PHTHDLS2 | H+ + Phenolic phthiocerol precursor => CO2 + Phenolic phthiodiolone | cytosol | - | - | -
PHTHS2 | S-Adenosyl-L-methionine + NADPH + Phenolic phthiodiolone => S-Adenosyl-L-homocysteine + NADP+ + Phenolphtiocerol | cytosol | - | - | -

Genes: WP_085087046.1, WP_085082661.1, WP_085082669.1, WP_085087045.1, WP_085083609.1, WP_085084403.1, WP_085084405.1, WP_085087881.1

Subsystem: Membrane Metabolism